570374.3 (emmamglass/ProbioticsAndWomensHealth), a genome-scale metabolic model of Corynebacterium sanguinis: subsystems with one or two reactions
The model file names no subsystems; reactions are grouped by the subsystem or pathway that their identifiers have in BiGG, VMH, KEGG or MetaCyc, so a group may be only a fragment of its pathway.
Identifiers like msm:MSMEG_6616 are KEGG genes, often of other species, which seem to stand in for this genome's matching genes.

Naphthalene degradation
1. Alcohol:Nad+ Oxidoreductase (rxn31891_c), EC 1.1.1.1
   (2-Naphthyl)methanol + NAD ⇌ 2-Naphthaldehyde + NADH + H+  (cytosol)
   Genes: msm:MSMEG_6616 or csan:E3227_04495
2. 1-Hydroxymethylnaphthalene:Nad+ Oxidoreductase (rxn04726_c), EC 1.1.1.1
   1-Naphthalenemethanol + NAD ⇌ 1-Naphthaldehyde + NADH + H+  (cytosol)
   Genes: msm:MSMEG_6616 or csan:E3227_04495

Retinol metabolism
1. Retinol Dehydrogenase (rxn32074_c), EC 1.1.1.1, 1.1.1.105
   Retinol + NAD ⇌ Retinal + NADH + H+  (cytosol)
   Genes: msm:MSMEG_6616 or csan:E3227_04495

Geraniol degradation
1. 3-hydroxy-5-methylhex-4-enoyl-CoA hydro-lyase (rxn07882_c), EC 4.2.1.-, 4.2.1.17
   (2E)-5-Methylhexa-2,4-dienoyl-CoA + H2O ⇌ 3-Hydroxy-5-methylhex-4-enoyl-CoA  (cytosol)
   Genes: csan:E3227_06320 or csan:E3227_00435 or csan:E3227_00370 or csan:E3227_05445
2. 3-hydroxy-5-methylhex-4-enoyl-CoA:NAD+ oxidoreductase (rxn07883_c), EC 1.1.1.35
   NAD + 3-Hydroxy-5-methylhex-4-enoyl-CoA ⇌ 5-Methyl-3-oxo-4-hexenoyl-CoA + NADH + H+  (cytosol)
   Genes: csan:E3227_04420 or csan:E3227_10035

unsaturated, even numbered fatty acid beta-oxidation
1. Atech2 (rxn32636_c), EC 4.2.1.119, 4.2.1.17, 4.2.1.55
   3-Hydroxybutanoyl-CoA ⇌ H2O + Crotonyl-CoA  (cytosol)
   Genes: csan:E3227_06320 or csan:E3227_00435 or dex:HWD60_13890 or csan:E3227_00370 or csan:E3227_05445

Carbon fixation pathways in prokaryotes
1. Propanoyl-Coa:Nadp+ 2-Oxidoreductase, Nucleus (rxn35427_c), EC 1.3.1.-, 1.3.1.84
   NADP + Propionyl-CoA ⇌ NADPH + H+ + Acrylyl-CoA  (cytosol)
   Genes: niy:FQ775_13560 or csan:E3227_04305

superpathway of seleno-compound metabolism
1. O3-Acetyl-L-serine acetate-lyase (adding hydrogen sulfide) (rxn35480_c), EC 2.5.1.47
   Selenide + O-Acetyl-L-serine ⇌ Selenocysteine + Acetate  (cytosol)
   Genes: csan:E3227_05975 or sesp:BN6_39490

molybdenum cofactor biosynthesis
1. ATP:molybdopterin adenylyltransferase (rxn16574_c), EC 2.7.7.75
   Molybdopterin + ATP ⇌ 5'-O-{[({[(5aR,8R,9aR)-2-amino-4-oxo-6-sulfanyl-7-sulfido-3,5,5a,8,9a,10-hexahydro-4H-pyrano[3,2-g]pteridin-8-yl]methoxy}phosphinato)oxy]phosphinato}adenosine + PPi  (cytosol)
   Genes: rpne:NCTC8284_03738 or opr:Ocepr_0234
2. Adenylyl-Molybdopterin:Molybdate Molybdate Transferase (Amp-Forming) (rxn16583_c), EC 2.10.1.1
   Molybdate + 5'-O-{[({[(5aR,8R,9aR)-2-amino-4-oxo-6-sulfanyl-7-sulfido-3,5,5a,8,9a,10-hexahydro-4H-pyrano[3,2-g]pteridin-8-yl]methoxy}phosphinato)oxy]phosphinato}adenosine + H+ ⇌ Mo-molybdopterin + H2O + AMP  (cytosol)
   Genes: aai:AARI_04680 or iva:Isova_2221 or lxl:KDY119_02433 or csan:E3227_00560

superpathway of cytosolic glycolysis (plants), pyruvate dehydrogenase and TCA cycle
1. 2-Oxoglutarate dehydrogenase complex (rxn17745_c), EC 1.2.1.M9, 1.2.4.2, 1.8.1.4
   NAD + CoA + 2-Oxoglutarate ⇌ Succinyl-CoA + NADH + CO2  (cytosol)
   Genes: cgl:NCgl1084 or csan:E3227_07385 or aqd:D1816_25410 or dru:Desru_3401 or ehr:EHR_12850 or lil:LA_2115 or csan:E3227_02945

Butirosin and neomycin biosynthesis
1. FMN reductase (rxn13939_c), EC 1.5.1.-, 1.5.1.29, 1.5.1.38
   NADPH + FMN + H+ ⇌ NADP + FMNH2  (cytosol)
   Genes: csan:E3227_08805
2. FMNH2:NAD+ oxidoreductase (rxn03974_c), EC 1.5.1.-, 1.5.1.29, 1.5.1.39
   NAD + FMNH2 ⇌ NADH + FMN + H+  (cytosol)
   Genes: lamy:B1745_06615

N-Glycan biosynthesis
1. GDPmannose:dolichyl-phosphate O-beta-D-mannosyltransferase (rxn05918_c), EC 2.4.1.83
   Dolichyl phosphate + H+ + GDP-mannose ⇌ Dolichyl phosphate D-mannose + GDP  (cytosol)
   Genes: mba:Mbar_A1132 or pbp:STSP1_00264 or csan:E3227_09440 or hals:D7D81_14135

Taurine and hypotaurine metabolism
1. Acetate Kinase (Ec:2.7.2.1) (rxn34299_c), EC 2.7.2.15
   ATP + Acetate ⇌ Acetylphosphate + ADP  (cytosol)
   Genes: csan:E3227_05295
2. Acetyl-Coa:Phosphate Acetyltransferase (rxn34298_c), EC 2.3.1.8
   Phosphate + Acetyl-CoA ⇌ CoA + Acetylphosphate  (cytosol)
   Genes: csan:E3227_05290

pyruvate fermentation to acetate and lactate I
1. Pyruvate Dehydrogenase (rxn30418_c), EC 1.2.1.-, 1.2.1.M10, 1.2.4.1
   NAD + CoA + Pyruvate ⇌ NADH + CO2 + Acetyl-CoA  (cytosol)
   Genes: csan:E3227_07190 or aqd:D1816_25410 or dru:Desru_3401 or ehr:EHR_12850 or lil:LA_2115 or csan:E3227_02945

Lipoic acid metabolism
1. octanoyl-[acp]:protein N6-octanoyltransferase (rxn07580_c), EC 2.3.1.181
   Apoprotein + Octanoyl-ACP ⇌ Protein N6-(octanoyl)lysine + H+ + ACP  (cytosol)
   Genes: csan:E3227_07365

Styrene degradation
1. Acrylamidase (rxn38278_c), EC 3.5.1.4
   Acrylamide + H2O → Acrylate + NH3  (cytosol)
   Genes: lagg:B0E33_10030
2. rxn03704 (rxn03704_c), EC 1.13.11.2
   3-Vinylcatechol + O2 → 2-Hydroxy-6-oxoocta-2,4,7-trienoate + H+  (cytosol)
   Genes: csan:E3227_08990

Sphingolipid metabolism
1. Sulfatide sulfohydrolase (rxn06798_c), EC 3.1.6.1, 3.1.6.8
   Sulfatide + H2O ⇌ Cerebroside + Sulfate + H+  (cytosol)
   Genes: vir:X953_15095
2. N-Acylsphingosine amidohydrolase (rxn15216_c), EC 3.5.1.23
   Ceramide + H2O ⇌ Sphingoid + Fatty acid  (cytosol)
   Genes: csan:E3227_06475

cyanate degradation
1. Carbonic acid hydro-lyase (rxn37640_c), EC 4.2.1.1
   H+ + H2CO3 ⇌ H2O + CO2  (cytosol)
   Genes: mrm:A7982_13556 or csan:E3227_05590

Phosphonate and phosphinate metabolism
1. acetyl-CoA:demethylphosphinothricin N-acetyltransferase (rxn14043_c), EC 2.3.1.-, 2.3.1.183
   Demethylphosphinothricin + Acetyl-CoA ⇌ CoA + H+ + N-Adpt  (cytosol)
   Genes: ssx:SACTE_2662
2. N-acetyldemethylphosphinothricin:L-alanine:L-alanine ligase(AMP-forming) (rxn13979_c)
   N-Adpt + H2O + 3 ATP + 2 L-Alanine ⇌ N-Acetyldemethylphosphinothricin tripeptide + 3 PPi + 3 AMP + 6 H+  (cytosol)
   Genes: ag:CAJ14039

phenazine-1-carboxylate biosynthesis
1. (2S)-2-Amino-4-Deoxychorismate:L-Glutamate Aminotransferase (rxn13801_c), EC 2.6.1.86
   L-Glutamine + Chorismate ⇌ 2-amino-2-deoxyisochorismic acid + L-Glutamate  (cytosol)
   Genes: mste:MSTE_00260

Aminoacyl-tRNA biosynthesis
1. Glu-Trna(Gln):L-Glutamine Amido-Ligase(Adp-Forming) (rxn10534_c), EC 6.3.5.7
   Glu-tRNA(Gln) + H2O + ATP + L-Glutamine ⇌ Gln-tRNA(Gln) + ADP + Phosphate + L-Glutamate + H+  (cytosol)
   Genes: csan:E3227_10245 or csan:E3227_10270 or csan:E3227_10275
2. Asp-tRNA(Asn):L-glutamine amido-ligase (ADP-forming) (rxn11595_c), EC 6.3.5.6
   Asn-tRNA(Asn) + ADP + Phosphate + L-Glutamate + 2 H+ ⇌ Asp-tRNA(Asn) + H2O + ATP + L-Glutamine  (cytosol)
   Genes: csan:E3227_10245 or csan:E3227_10270 or csan:E3227_10275

Butanoate metabolism
1. (S,S)-Butane-2,3-diol:NAD+ oxidoreductase (rxn01686_c), EC 1.1.1.76
   (S,S)-2,3-Butanediol + NAD ⇌ NADH + H+ + ACTN  (cytosol)
   Genes: sphd:HY78_08930
2. Acetoin:NAD+ oxidoreductase (rxn01685_c), EC 1.1.1.-, 1.1.1.304, 1.1.1.5
   ACTN + NAD ⇌ DTYL + NADH + H+  (cytosol)
   Genes: sphd:HY78_08930

Biosynthesis of ansamycins
1. 1-deoxy-1-imino-D-erythrose 4-phosphate synthase (rxn38499_c), EC 2.2.1.1
   Aminofructose 6-phosphate + ribose-5-phosphate ⇌ Iminoerythrose 4-phosphate + Sedoheptulose7-phosphate  (cytosol)
   Genes: csan:E3227_09105
2. R09854 (rxn16695_c)
   Isobutyryl-CoA + N-desmethyl-4,5-desepoxy-maytansinol ⇌ N-demethyl--4,5-desepoxy-ansamitocin P-3 + CoA  (cytosol)
   Genes: apre:CNX65_16235

Carbon fixation in photosynthetic organisms
1. Transketolase, Putative (rxn31366_c), EC 2.2.1.1
   D-fructose-6-phosphate + Glyceraldehyde3-phosphate ⇌ D-Xylulose5-phosphate + D-Erythrose4-phosphate  (cytosol)
   Genes: csan:E3227_09105
2. Sedoheptulose 1,7-Bisphosphate D-Glyceraldehyde-3-Phosphate-Lyase (rxn31868_c), EC 4.1.2.-, 4.1.2.13
   Glycerone-phosphate + D-Erythrose4-phosphate ⇌ Sedoheptulose 1,7-bisphosphate  (cytosol)
   Genes: csan:E3227_05250

Caprolactam degradation
1. epsilon-Caprolactone lactonohydrolase (rxn02663_c), EC 3.1.1.-, 3.1.1.17
   2-Oxepanone + H2O → 6-Hydroxyhexanoate + H+  (cytosol)
   Genes: palg:HFP57_12020
2. cyclohexanol:NAD+ oxidoreductase (rxn01597_c), EC 1.1.1.245, 1.1.1.90
   Cyclohexanone + NADH + H+ ⇌ Hexalin + NAD  (cytosol)
   Genes: ag:BAC80215

sulfide oxidation III (persulfide dioxygenase)
1. S-sulfanylglutathione:oxygen oxidoreductase (rxn14050_c), EC 1.13.11.18
   S-Sulfanylglutathione + H2O + O2 → GSH + H+ + Sulfite  (cytosol)
   Genes: bcen:DM39_5202 or age:AA314_00822

Bisphenol degradation
1. 4-Hydroxyacetophenone Monooxygenase (rxn17099_c), EC 1.14.13.84
   4'-Hydroxyacetophenone + NADPH + O2 → 4-Hydroxyphenylacetate + H2O + NADP  (cytosol)
   Genes: tbh:Tbon_00650 or mhas:MHAS_00653

Ether lipid metabolism
1. R07385 (rxn33140_c), EC 3.1.4.4
   Plasmenylethanolamine + H2O ⇌ 2-Acyl-1-(1-alkenyl)-sn-glycero-3-phosphate + H+ + Aminoethanol  (cytosol)
   Genes: bue:BRPE67_BCDS02640

glycerol degradation V
1. Phosphoenolpyruvate:glycerone phosphotransferase (rxn00745_c), EC 2.7.1.121
   Phosphoenolpyruvate + Glycerone → Pyruvate + Glycerone-phosphate  (cytosol)
   Genes: csp:WM42_2512

Lysine degradation
1. glutarate-semialdehyde:NAD+ oxidoreductase (rxn01729_c), EC 1.2.1.20
   5-Oxopentanoate + H2O + NAD ⇌ Glutarate + NADH + 2 H+  (cytosol)
   Genes: csan:E3227_02515 or csan:E3227_07170
2. L-3-Aminobutyryl-CoA ammonia-lyase (rxn02170_c), EC 4.3.1.14
   L-3-Aminobutyryl-CoA → NH3 + Crotonyl-CoA  (cytosol)
   Genes: ica:Intca_1793

Phenylpropanoid biosynthesis
1. Beta-D-Glucosyl-2-Coumarinate Glucohydrolase (rxn33569_c), EC 3.2.1.21
   beta-D-Glucosyl-2-coumarinate + H2O ⇌ beta-D-Glucose + 2-Coumarinate  (cytosol)
   Genes: mfol:DXT68_14260
2. S-Adenosyl-L-Methionine:Caffeoyl-Coa 3-O-Methyltransferase (rxn33703_c), EC 2.1.1.104
   5-Hydroxyferuloyl-CoA + S-Adenosyl-L-methionine ⇌ Sinapoyl-CoA + S-Adenosyl-homocysteine + H+  (cytosol)
   Genes: kit:CFP65_2063

Inositol phosphate metabolism
1. 1D-myo-Inositol 1-phosphate phosphohydrolase (rxn30897_c), EC 3.1.3.25
   Inositol 1-phosphate + H2O → L-Inositol + Phosphate  (cytosol)
   Genes: csan:E3227_07805 or csan:E3227_08575
2. 1D-myo-Inositol 4-phosphate phosphohydrolase (rxn28169_c), EC 3.1.3.25
   Inositol 4-phosphate + H2O → Phosphate + L-Inositol  (cytosol)
   Genes: csan:E3227_07805 or csan:E3227_08575

methanol oxidation to carbon dioxide
1. S-(Hydroxymethyl)Mycothiol:Nad+ Oxidoreductase (rxn15991_c), EC 1.1.1.306
   (1S,2R,3R,4S,5S,6R)-2,3,4,5,6-pentahydroxycyclohexyl 2-{[N-acetyl-S-(hydroxymethyl)-L-cysteinyl]amino}-2-deoxy-alpha-D-glucopyranoside + NAD ⇌ S-Formylmycothiol + NADH + H+  (cytosol)
   Genes: bfa:Bfae_21860 or csan:E3227_03020

Xylene degradation
1. 4-Methylcatechol:oxygen 2,3-oxidoreductase(decyclizing) (rxn03607_c), EC 1.13.11.2
   4-Methylcatechol + O2 → 2-Hydroxy-5-methyl-cis,cis-muconic semialdehyde + H+  (cytosol)
   Genes: csan:E3227_08990
2. 3-Methylcatechol:oxygen 2,3-oxidoreductase(decyclizing) (rxn02861_c), EC 1.13.11.2
   3-Methylcatechol + O2 → 2-Hydroxy-6-oxo-hept-2,4-dienoate + H+  (cytosol)
   Genes: csan:E3227_08990

enterobacterial common antigen biosynthesis
1. Udp-N-Acetyl-D-Glucosamine:Undecaprenyl-Phosphate N-Acetyl-D-Glucosamine Phosphotransferase (rxn08040_c), EC 2.7.8.33
   UDP-N-acetylglucosamine + Undecaprenylphosphate ⇌ Undecaprenyl diphospho N-acetyl-glucosamine + UMP  (cytosol)
   Genes: csan:E3227_10475

Fluorobenzoate degradation
1. 5-fluoromuconolactone lactonohydrolase (rxn07908_c), EC 3.1.1.45
   5-Fluoromuconolactone + H2O ⇌ F- + 2 H+ + Maleylacetate  (cytosol)
   Genes: chrb:DK843_06280
2. 4-fluoromuconolactone lactonohydrolase (rxn07909_c), EC 3.1.1.45
   4-Fluoromuconolactone + H2O ⇌ 2 H+ + F- + Maleylacetate  (cytosol)
   Genes: chrb:DK843_06280

Toluene degradation
1. Dienelactone Hydrolase (rxn16084_c), EC 3.1.1.45
   2-Chloro-5-methyl-cis-dienelactone + H2O ⇌ 2-Chloro-5-methylmaleylacetate + H+  (cytosol)
   Genes: chrb:DK843_06280
2. Dienelactone Hydrolase (rxn16082_c), EC 3.1.1.45
   3-Chloro-2-methylmaleylacetate + H+ → 3-Chloro-2-methyldienelactone + H2O  (cytosol)
   Genes: chrb:DK843_06280

nitrogen fixation I (ferredoxin)
1. NITROGENASE-RXN (rxn20289_c), EC 1.18.6.1
   8 Reduced-ferredoxins + 16 H2O + 16 ATP + N2 ⇌ 8 Oxidized-ferredoxins + 16 ADP + 16 Phosphate + 2 NH3 + 6 H+ + H2  (cytosol)

iron reduction and absorption
1. RXN-9458.ce (rxn25583_c)
   2 Fe2+ [extracellular] ⇌ 2 Fe2+ [cytosol]

capsaicin biosynthesis
1. RXN-8926 (rxn25238_c)
   3 H2O + H+ + Isobutyryl-CoA + 2 Malonyl-acyl-carrierprotein- ⇌ (E)-8-methyl-6-nonenoate + 4 O2 + CoA + 2 ACP  (cytosol)
2. rxn41088_c
   9 NADPH + 8 H+ + Isobutyryl-CoA + 2 Malonyl-acyl-carrierprotein- ⇌ 5 H2O + 9 NADP + CoA + 2 ACP + (E)-8-methyl-6-nonenoate  (cytosol)

L-lysine biosynthesis I
1. L-Aspartate-4-Semialdehyde Hydro-Lyase (Adding Pyruvate And Cyclizing) (rxn01644_c), EC 4.2.1.52
   Pyruvate + L-Aspartate4-semialdehyde → Dihydrodipicolinate + 2 H2O + H+  (cytosol)

L-proline biosynthesis II (from arginine)
1. L-Citrulline N5-carbamoyldihydrolase (rxn00465_c), EC 3.5.1.20
   H2O + 2 H+ + Citrulline ⇌ CO2 + NH3 + Ornithine  (cytosol)

palmitate biosynthesis I (animals and fungi)
1. Trans Hexadecenoyl-[Acp] Reductase (Nadph, B-Specific) (rxn08393_c), EC 1.3.1.10, 1.3.1.39
   NADPH + H+ + (2E)-Hexadecenoyl-[acp] ⇌ NADP + Palmitoyl-ACP  (cytosol)

L-methionine biosynthesis IV (archaea)
1. rxn41427_c, EC 2.8.1.m
   3 H+ + H2S + L-Aspartate4-semialdehyde + 2 Reduced-ferredoxins ⇌ H2O + Homocysteine + 2 Oxidized-ferredoxins  (cytosol)

hydrogen production I
1. bifurcating [FeFe] hydrogenase (rxn22535_c), EC 1.12.1.4
   NAD + 2 H2 + 2 Oxidized-ferredoxins ⇌ NADH + 3 H+ + 2 Reduced-ferredoxins  (cytosol)